Organism: Litoreibacter halocynthiae. Proteins placed by automatic annotation (unreviewed entries).

Sub-pathway: UDP-alpha-D-glucuronate from UDP-alpha-D-glucose
Step 1 of 1: UDP-glucose 6-dehydrogenase (EC 1.1.1.22). Genes: BDE40_3273 (A0A4R7LFJ5)
  UDP-alpha-D-glucose + 2 NAD(+) + H2O = UDP-alpha-D-glucuronate + 2 NADH + 3 H(+) [RHEA:23596]

Pathway: UDP-alpha-D-glucuronate biosynthesis (nucleotide-sugar biosynthesis) in Litoreibacter halocynthiae.
